# Glycosphingolipid biosynthesis - globo and isoglobo series - Lepisosteus oculatus (spotted gar)
KEGG pathway loc00603
Organism: Lepisosteus oculatus (spotted gar) (Eukaryotes > Animals > Fishes > other Actinopterygii)
Derived from the reference map by orthology, which does not show that the pathway is active here.
Class: Metabolism > Glycan biosynthesis and metabolism

## Reactions
  Globotriaosylceramide => Globoside. UDP-N-acetyl-D-galactosamine + Globotriaosylceramide <=> UDP + Globoside (R05962, EC 2.4.1.79). Catalysed by galactosylgalactosylglucosylceramide beta-D-acetylgalactosaminyltransferase: b3galnt1 (102690089).
  Lactosylceramide => iGb3-Cer. UDP-D-galactose + Lactosylceramide <=> UDP + iGb3-Cer (R11320, EC 2.4.1.87). Catalysed by alpha-1,3-galactosyltransferase 2: a3galt2 (102684573).
  iGb3-Cer => iGb4-Cer. UDP-N-acetyl-D-galactosamine + iGb3-Cer <=> UDP + iGb4-Cer (R11321, EC 2.4.1.79). Catalysed by galactosylgalactosylglucosylceramide beta-D-acetylgalactosaminyltransferase: b3galnt1.
  iGb4-Cer => (Gal)2 (GalNAc)2 (Glc)1 (Cer)1. UDP-N-acetyl-D-galactosamine + iGb4-Cer <=> UDP + G02977 (R11322, EC 2.4.1.88). Catalysed by globoside alpha-N-acetylgalactosaminyltransferase: 102685500, 102693332, gbgt1 (102696413), 102698054.
  Globotriaosylceramide => Lactosylceramide. H2O + Globotriaosylceramide <=> D-Galactose + Lactosylceramide (R05961, EC 3.2.1.22). Catalysed by alpha-galactosidase: gla (102689531).
  Globoside => Globotriaosylceramide. H2O + Globoside <=> N-Acetyl-D-galactosamine + Globotriaosylceramide (R05963, EC 3.2.1.52). Catalysed by hexosaminidase: hexa (102687947), hexb (102690177).
  (Gal)4 (GalNAc)1 (Glc)1 (GlcNAc)1 (Cer)1 => (Gal)4 (GalNAc)1 (Glc)1 (GlcNAc)1 (LFuc)1 (Cer)1. GDP-L-fucose + G00103 <=> GDP + G00104 (R05904, EC 2.4.1.152). Catalysed by 4-galactosyl-N-acetylglucosaminide 3-alpha-L-fucosyltransferase: 102691696, fut9a (102694658), 107078908.
  Galactosylgloboside => Monosialylgalactosylgloboside. CMP-N-acetylneuraminate + Galactosylgloboside <=> CMP + Monosialylgalactosylgloboside (R05967, EC 2.4.3.2). Catalysed by beta-galactoside alpha-2,3-sialyltransferase (sialyltransferase 4A): st3gal1 (102689819); beta-galactoside alpha-2,3-sialyltransferase (sialyltransferase 4B): st3gal2 (102688940).
  Monosialylgalactosylgloboside => V3(NeuAc)2-Gb5Cer. Monosialylgalactosylgloboside + CMP-N-acetylneuraminate <=> V3(NeuAc)2-Gb5Cer + CMP (R13175, EC 2.4.3.8). Catalysed by alpha-N-acetylneuraminate alpha-2,8-sialyltransferase (sialyltransferase 8A): st8sia1 (102694617).
  Globoside => Forssman antigen. UDP-N-acetyl-D-galactosamine + Globoside <=> UDP + Forssman antigen (R05965, EC 2.4.1.88). Catalysed by globoside alpha-N-acetylgalactosaminyltransferase: 102685500, 102693332, gbgt1, 102698054.
  Forssman antigen => Globoside. H2O + Forssman antigen <=> N-Acetyl-D-galactosamine + Globoside (R05966, EC 3.2.1.49). Catalysed by alpha-N-acetylgalactosaminidase: naga (102689279).
  IV4-alpha-Gal-Gb4Cer => NORint. UDP-N-acetyl-D-galactosamine + IV4-alpha-Gal-Gb4Cer <=> UDP + NORint (R11379, EC 2.4.1.79). Catalysed by galactosylgalactosylglucosylceramide beta-D-acetylgalactosaminyltransferase: b3galnt1.
